Protein translocation > chloroplast > inner envelope TIC translocation system > TOC-TIC interconnecting protein (Tic236)
Punica granatum, MapMan bin assignment (PLAZA 5.0)

Identifier: 23.1.3.7
Parent bin: Protein translocation > chloroplast > inner envelope TIC translocation system

Genes assigned to this bin (1):
- PGR044G2079
